Organism: Sphingomonas ginsenosidivorax. Proteins placed by automatic annotation (unreviewed entries).

Sub-pathway: UDP from UMP (UMPK route)
Step 1 of 1: UMP kinase (EC 2.7.4.22). Genes: pyrH (FSB78_03810, A0A5C6UCP7)
  UMP + ATP = UDP + ADP [RHEA:24400]

Sub-pathway: CTP from UDP
Step 2 of 2: CTP synthase (glutamine hydrolyzing) (EC 6.3.4.2). Genes: pyrG (FSB78_04980, A0A5C6UEI4)
  UTP + L-glutamine + ATP + H2O = CTP + L-glutamate + ADP + phosphate + 2 H(+) [RHEA:26426]
  L-glutamine + H2O = L-glutamate + NH4(+) [RHEA:15889]
  UTP + NH4(+) + ATP = CTP + ADP + phosphate + 2 H(+) [RHEA:16597]

Pathway: CTP biosynthesis via de novo pathway (pyrimidine metabolism) in Sphingomonas ginsenosidivorax.
